MapMan bin: Protein modification > phosphorylation > TKL protein kinase superfamily > protein kinase (LRR-IV)
Species: Solanum lycopersicum
Database: MapMan bin assignment (MapMan store resource 539)
Identifier: 18.4.1.4
Parent bin: Protein modification > phosphorylation > TKL protein kinase superfamily

Genes assigned to this bin (3):
- LOC101250736 (LRR receptor kinase BAK1)
- LOC101265759 (probable LRR receptor-like serine/threonine-protein kinase At5g45780)
- Solyc03g083510
